Phosphotransferase system (PTS) - Cryobacterium arcticum
KEGG pathway cart02060
Organism: Cryobacterium arcticum (Prokaryotes > Bacteria > Actinomycetota > Cryobacterium)
Derived from the reference map by orthology, which does not show that the pathway is active here.
Class: Environmental Information Processing > Membrane transport

The phosphoenolpyruvate (PEP)-dependent phosphotransferase system (PTS) is a major mechanism used by bacteria for uptake of carbohydrates, particularly hexoses, hexitols, and disaccharides, where the source of energy is from PEP. The PTS consists of two general components, enzyme I (EI) and histidine phosphocarrier protein (HPr), and of membrane-bound sugar specific permeases (enzymes II). Each enzyme II (EII) complex consists of one or two hydrophobic integral membrane domains (domains C and D) and two hydrophilic domains (domains A and B). EII complexes may exist as distinct proteins or as a single multidomain protein. The PTS catalyzes the uptake of carbohydrates and their conversion into their respective phosphoesters during transport. There are four successive phosphoryl transfers in the PTS. Initial autophosphorylation of EI, using PEP as a substrate, is followed by transfer of the phosphoryl group from EI to HPr. EIIA catalyzes the self-phosphoryl transfer from HPr after which the phosphoryl group is transferred to histidine or cysteine residues of EIIB. The sugar is transported through the membrane-bound EIIC and is phosphorylated by the appropriate sugar-specific EIIB.

Interactions and regulation (reference wiring, genes placed by orthology):
- Key: -> activation, -| inhibition, => induced expression, =| repressed expression, --- binding, -+- dissociation, ..> indirect effect, -/- lost interaction, ... state change.
- PA27867_2450 [ptsI]/PA27867_2934 [ptsI] -> PA27867_2451 [ptsH]/PA27867_2935 [ptsH]/PA27867_3321 [ptsH] (phosphorylation)
- PA27867_2451 [ptsH]/PA27867_2935 [ptsH]/PA27867_3321 [ptsH] -> PA27867_3093 [crr]; PA27867_3096 [nagE]; PA27867_0037 [bglF]/PA27867_0047 [bglF]/PA27867_0781 [bglF]; PA27867_2936 [celA]; PA27867_2932 [cmtB]/PA27867_2933 [mtlA]; the complex of PA27867_2588 [ulaA] + PA27867_0601 [ulaC]/PA27867_2590 [ulaC] + PA27867_0602 [ulaB]/PA27867_2589 [ulaB] (phosphorylation)
- PA27867_3093 [crr] is linked to D-Glucose 6-phosphate (relation type not given)
- PA27867_3096 [nagE] is linked to N-Acetyl-D-glucosamine 6-phosphate (relation type not given)
- PA27867_3093 [crr] is linked to Maltose 6'-phosphate/D-Glucose 6-phosphate (relation type not given)
- PA27867_0037 [bglF]/PA27867_0047 [bglF]/PA27867_0781 [bglF] is linked to Arbutin 6-phosphate/Salicin 6-phosphate (relation type not given)
- PA27867_3093 [crr] is linked to Arbutin 6-phosphate/Salicin 6-phosphate/6-Phospho-beta-D-glucosyl-(1,4)-D-glucose (relation type not given)
- PA27867_3093 [crr] is linked to N-Acetylmuramic acid 6-phosphate (relation type not given)
- PA27867_3093 [crr] is linked to alpha,alpha'-Trehalose 6-phosphate (relation type not given)
- PA27867_2932 [cmtB]/PA27867_2933 [mtlA] is linked to D-Mannitol 1-phosphate (relation type not given)
- The complex of PA27867_2588 [ulaA] + PA27867_0601 [ulaC]/PA27867_2590 [ulaC] + PA27867_0602 [ulaB]/PA27867_2589 [ulaB] is linked to L-Ascorbate 6-phosphate (relation type not given)
- PA27867_2936 [celA] is linked to N,N'-Diacetylchitobiose 6'-phosphate/6-Phospho-beta-D-glucosyl-(1,4)-D-glucose (relation type not given)
- PA27867_2451 [ptsH]/PA27867_2935 [ptsH]/PA27867_3321 [ptsH] -> PA27867_2449 [fruA] (phosphorylation)
- D-Glucose is linked to PA27867_3093 [crr] (relation type not given)
- PA27867_2448 [fruK] is linked to beta-D-Fructose 1,6-bisphosphate (relation type not given)
- N-Acetyl-D-glucosamine is linked to PA27867_3096 [nagE] (relation type not given)
- Maltose/D-Glucose is linked to PA27867_3093 [crr] (relation type not given)
- Arbutin/Salicin is linked to PA27867_0037 [bglF]/PA27867_0047 [bglF]/PA27867_0781 [bglF] (relation type not given)
- Arbutin/Salicin/Cellobiose is linked to PA27867_3093 [crr] (relation type not given)
- alpha,alpha-Trehalose is linked to PA27867_3093 [crr] (relation type not given)
- N-Acetylmuramate is linked to PA27867_3093 [crr] (relation type not given)
- Mannitol is linked to PA27867_2932 [cmtB]/PA27867_2933 [mtlA] (relation type not given)
- Ascorbate is linked to the complex of PA27867_2588 [ulaA] + PA27867_0601 [ulaC]/PA27867_2590 [ulaC] + PA27867_0602 [ulaB]/PA27867_2589 [ulaB] (relation type not given)
- Cellobiose/Chitobiose is linked to PA27867_2936 [celA] (relation type not given)

Genes:
- PA27867_2450: Phosphoenolpyruvate-protein phosphotransferase [K08483; EC 2.7.3.9]
- PA27867_2934: phosphoenolpyruvate-protein phosphotransferase [K08483; EC 2.7.3.9]
- PA27867_2451: phosphotransferase [K02784]
- PA27867_2935: phosphotransferase [K02784]
- PA27867_3321: Phosphocarrier protein HPr [K02784]
- PA27867_3093: PTS glucose transporter subunit IIA [K02777; EC 2.7.1.-]
- PA27867_3096: PTS N-acetylglucosamine transporter subunit IIBC [K02804; EC 2.7.1.193]
- PA27867_0037: PTS system, beta-glucosides-specific IIC component [K02757; EC 2.7.1.-]
- PA27867_0047: PTS beta-glucoside transporter subunit IIABC [K02757; EC 2.7.1.-]
- PA27867_0781: PTS mannose transporter subunit IIABC [K02757; EC 2.7.1.-]
- PA27867_2932: PTS mannitol transporter subunit IIA [K02798; EC 2.7.1.197]
- PA27867_2933: PTS mannitol transporter subunit IIB [K02800; EC 2.7.1.197]
- PA27867_2936: PTS lactose transporter subunit IIB [K02760; EC 2.7.1.196, 2.7.1.205]
- PA27867_0601: PTS ascorbate transporter subunit IIA [K02821; EC 2.7.1.194]
- PA27867_2590: PTS ascorbate transporter subunit IIA [K02821; EC 2.7.1.194]
- PA27867_0602: PTS ascorbate transporter subunit IIB [K02822; EC 2.7.1.194]
- PA27867_2589: PTS ascorbate transporter subunit IIB [K02822; EC 2.7.1.194]
- PA27867_2588: PTS ascorbate transporter subunit IIC [K03475]
- PA27867_2449: PTS lactose transporter subunit IIC [K02770; EC 2.7.1.202]
- PA27867_2448: 1-phosphofructokinase [K00882; EC 2.7.1.56]
